Organism: Micromonospora inaquosa. Proteins placed by automatic annotation (unreviewed entries).

Sub-pathway: L-homocysteine from S-adenosyl-L-homocysteine
Step 1 of 1: adenosylhomocysteinase (EC 3.13.2.1). Genes: ahcY (DLJ59_13000, A0A3N9WQV0)
  S-adenosyl-L-homocysteine + H2O = L-homocysteine + adenosine [RHEA:21708]

Pathway: L-homocysteine biosynthesis (amino-acid biosynthesis) in Micromonospora inaquosa.
